Pathway: Peroxisome - Candidatus Brevifilum fermentans
KEGG pathway abat04146
Organism: Candidatus Brevifilum fermentans (Prokaryotes > Bacteria > Chloroflexota > Brevifilum)
Projected from a reference pathway through KEGG orthologs, so not all of it need apply to this organism.
Only part of this genome's gene assignments is listed here.
Class: Cellular Processes > Transport and catabolism

Peroxisomes are essential organelles that play a key role in redox signalling and lipid homeostasis. They contribute to many crucial metabolic processes such as fatty acid oxidation, biosynthesis of ether lipids and free radical detoxification. The biogenesis of peroxisomes starts with the early peroxins PEX3, PEX16 and PEX19 and proceeds via several steps. The import of membrane proteins into peroxisomes needs PEX19 for recognition, targeting and insertion via docking at PEX3. Matrix proteins in the cytosol are recognized by peroxisomal targeting signals (PTS) and transported to the docking complex at the peroxisomal membrane. Peroxisomes' deficiencies lead to severe and often fatal inherited peroxisomal disorders (PD). PDs are usually classified in two groups. The first group is disorders of peroxisome biogenesis which include Zellweger syndrome, and the second group is single peroxisomal enzyme deficiencies.

## Genes
- CFX1CAM_1593: FAD/FMN-dependent dehydrogenase [K00803; EC 2.5.1.26]
- mvk (CFX1CAM_1692): Mevalonate kinase [K00869; EC 2.7.1.36]
- lcfA (CFX1CAM_1080): Long-chain-fatty-acid--CoA ligase [K01897; EC 6.2.1.3]
- katA (CFX1CAM_0578): catalase (hydroperoxidase II) [K03781; EC 1.11.1.6]
